TCA cycle II (plants and fungi) in Cladosiphon okamuranus
Subsystem of cokagem C.okamuranus carotenoid curated, a genome-scale metabolic model of Cladosiphon okamuranus. It holds 8 reactions and 40 genes.

reaction | equation | compartment | EC | gene rule | PMID
2OXOGLUTARATEDEH-RXN: 2-oxoglutarate dehydrogenase complex | 2-oxoglutarate + NAD+ + coenzyme A -> succinyl-CoA + NADH + CO2 | cytosol | - | (g14372.t1) or (g9024.t1) | -
SUCCCOASYN-RXN: succinyl-CoA synthetase | coenzyme A + ATP + succinate <-> succinyl-CoA + phosphate + ADP | cytosol | - | g8955.t1 | -
FUMHYDR-RXN: fumarase C | (S)-malate <-> fumarate + H2O | cytosol | - | (g3749.t1) or (g15112.t1) | -
MALATE-DEH-RXN: malate dehydrogenase | NAD+ + (S)-malate <-> NADH + oxaloacetate + H+ | cytosol | - | (g12706.t1) or (g14471.t1) or (g9621.t1) or (g15514.t1) or (g16860.t1) or (g17236.t1) | -
CITSYN-RXN: citrate synthase | acetyl-CoA + H2O + oxaloacetate -> citrate + coenzyme A + H+ | cytosol | - | g16222.t1 | -
ACONITATEDEHYDR-RXN: aconitate hydratase | citrate <-> cis-aconitate + H2O | cytosol | - | (g7787.t1) or (g9421.t1) | -
ACONITATEHYDR-RXN: cis-aconitate hydratase | H2O + cis-aconitate <-> D-threo-isocitrate | cytosol | - | (g7787.t1) or (g9421.t1) | -
RXN-14971: succinate dehydrogenase (ubiquinone) | an electron-transfer quinone + succinate -> an electron-transfer quinol + fumarate | cytosol | - | (g11063.t1) or (g10177.t1) or (g3924.t1) or (g17302.t1) or (g7468.t1) or (g5727.t1) or (g9512.t3) or (g9512.t2) or (g10164.t1) or (g7537.t1) or (g11912.t1) or (g15081.t1) or (g6566.t1) or (g10905.t1) or (g9512.t1) or (g13729.t1) or (g4710.t1) or (g7296.t1) or (g13730.t1) or (g10364.t2) or (g10364.t1) or (g7537.t2) or (g10165.t1) or (g4710.t2) or (g8977.t1) or (g3925.t1) | -